Acetyl-CoA biosynthesis in Lujinxingia litoralis

Class: Metabolic intermediate biosynthesis. Proteins placed by automatic annotation (unreviewed entries).

Sub-pathway: acetyl-CoA from acetate
Step 1 of 2: acetate kinase (EC 2.7.2.1). Genes: ackA (DL240_01090, A0A328C8A9)
  acetate + ATP = acetyl phosphate + ADP [RHEA:11352]
